Fatty acid biosynthesis in Emericella nidulans (strain FGSC A4 / ATCC 38163 / CBS 112.46 / NRRL 194 / M139)
Subsystem of Path2Models BMID000000141085, a genome-scale metabolic model of Emericella nidulans (strain FGSC A4 / ATCC 38163 / CBS 112.46 / NRRL 194 / M139). It holds 45 reactions and 20 genes.
The model assigns no subsystems; reactions are grouped by the KEGG pathway of their KEGG reaction, so a group may be only a fragment of its pathway. Arrows are two-way because the pipeline did not curate directions.

1. R07763, EC 1.1.1.100
   H(+) + 3-Oxostearoyl-[acp] + NADPH <-> 3-Hydroxyoctadecanoyl-[acp] + NADP(+)  (intracellular)
   Genes: AN4934_2 or AN6450_2 or AN7806_2 or AN5861_2

2. R07764, EC 4.2.1.134
   H2O + (2E)-Octadecenoyl-[acp] <-> 3-Hydroxyoctadecanoyl-[acp]  (intracellular)
   Genes: AN5000_2

3. (3R)-3-Hydroxypalmitoyl-[acyl-carrier-protein]:NADP+ oxidoreductase, EC 1.1.1.100, 2.3.1.85, 2.3.1.86
   H(+) + 3-oxopalmitoyl-[acyl-carrier protein] + NADPH <-> (3R)-3-Hydroxypalmitoyl-[acyl-carrier protein] + NADP(+)  (intracellular)
   Genes: AN4934_2 or AN6450_2 or AN7806_2 or AN7880_2 or AN9407_2

4. (3R)-3-Hydroxypalmitoyl-[acyl-carrier-protein] hydro-lyase, EC 2.3.1.85, 2.3.1.86, 4.2.1.59, 4.2.1.61
   H2O + trans-Hexadec-2-enoyl-[acp] <-> (3R)-3-Hydroxypalmitoyl-[acyl-carrier protein]  (intracellular)
   Genes: AN7873_2 or AN9408_2

5. (3R)-3-Hydroxytetradecanoyl-[acyl-carrier-protein]:NADP+ oxidoreductase, EC 1.1.1.100, 2.3.1.85, 2.3.1.86
   H(+) + 3-Oxotetradecanoyl-[acp] + NADPH <-> (3R)-3-Hydroxytetradecanoyl-[acyl-carrier protein] + NADP(+)  (intracellular)
   Genes: AN4934_2 or AN6450_2 or AN7806_2 or AN7880_2 or AN9407_2

6. (3R)-3-Hydroxypalmitoyl-[acyl-carrier-protein] hydro-lyase, EC 2.3.1.85, 2.3.1.86, 4.2.1.59, 4.2.1.61
   H2O + trans-Tetradec-2-enoyl-[acp] <-> (3R)-3-Hydroxytetradecanoyl-[acyl-carrier protein]  (intracellular)
   Genes: AN7873_2 or AN9408_2

7. (3R)-3-Hydroxydodecanoyl-[acyl-carrier-protein]:NADP+ oxidoreductase, EC 1.1.1.100, 2.3.1.85, 2.3.1.86
   H(+) + 3-Oxododecanoyl-[acp] + NADPH <-> (R)-3-Hydroxydodecanoyl-[acp] + NADP(+)  (intracellular)
   Genes: AN4934_2 or AN6450_2 or AN7806_2 or AN7880_2 or AN9407_2

8. (3R)-3-Hydroxybutanoyl-[acyl-carrier-protein] hydro-lyase, EC 2.3.1.85, 2.3.1.86, 4.2.1.58, 4.2.1.59, 4.2.1.60, 4.2.1.61
   H2O + trans-Dodec-2-enoyl-[acp] <-> (R)-3-Hydroxydodecanoyl-[acp]  (intracellular)
   Genes: AN7873_2 or AN9408_2

9. (3R)-3-Hydroxydecanoyl-[acyl-carrier-protein]:NADP+ oxidoreductase, EC 1.1.1.100, 2.3.1.85, 2.3.1.86
   H(+) + 3-Oxodecanoyl-[acp] + NADPH <-> (3R)-3-Hydroxydecanoyl-[acyl-carrier protein] + NADP(+)  (intracellular)
   Genes: AN4934_2 or AN6450_2 or AN7806_2 or AN7880_2 or AN9407_2

10. (3R)-3-Hydroxybutanoyl-[acyl-carrier-protein] hydro-lyase, EC 2.3.1.85, 2.3.1.86, 4.2.1.58, 4.2.1.59, 4.2.1.60, 4.2.1.61
   H2O + trans-Dec-2-enoyl-[acp] <-> (3R)-3-Hydroxydecanoyl-[acyl-carrier protein]  (intracellular)
   Genes: AN7873_2 or AN9408_2

11. (3R)-3-Hydroxyoctanoyl-[acyl-carrier-protein]:NADP+ oxidoreductase, EC 1.1.1.100, 2.3.1.85, 2.3.1.86
   H(+) + 3-Oxooctanoyl-[acp] + NADPH <-> (3R)-3-Hydroxyoctanoyl-[acyl-carrier protein] + NADP(+)  (intracellular)
   Genes: AN4934_2 or AN6450_2 or AN7806_2 or AN7880_2 or AN9407_2

12. (3R)-3-Hydroxybutanoyl-[acyl-carrier-protein] hydro-lyase, EC 2.3.1.85, 2.3.1.86, 4.2.1.58, 4.2.1.59, 4.2.1.61
   H2O + trans-Oct-2-enoyl-[acp] <-> (3R)-3-Hydroxyoctanoyl-[acyl-carrier protein]  (intracellular)
   Genes: AN7873_2 or AN9408_2

13. (3R)-3-Hydroxyhexanoyl-[acyl-carrier-protein]:NADP+ oxidoreductase, EC 1.1.1.100, 2.3.1.85, 2.3.1.86
   H(+) + 3-Oxohexanoyl-[acp] + NADPH <-> (R)-3-Hydroxyhexanoyl-[acp] + NADP(+)  (intracellular)
   Genes: AN4934_2 or AN6450_2 or AN7806_2 or AN7880_2 or AN9407_2

14. (3R)-3-Hydroxybutanoyl-[acyl-carrier-protein] hydro-lyase, EC 2.3.1.85, 2.3.1.86, 4.2.1.58, 4.2.1.59
   H2O + trans-Hex-2-enoyl-[acp] <-> (R)-3-Hydroxyhexanoyl-[acp]  (intracellular)
   Genes: AN7873_2 or AN9408_2

15. (3R)-3-Hydroxybutanoyl-[acyl-carrier protein]:NADP+ oxidoreductase, EC 1.1.1.100, 2.3.1.85, 2.3.1.86
   H(+) + acetoacetyl-[acyl-carrier protein] + NADPH <-> NADP(+) + (3R)-3-Hydroxybutanoyl-[acyl-carrier protein]  (intracellular)
   Genes: AN4934_2 or AN6450_2 or AN7806_2 or AN7880_2 or AN9407_2

16. (3R)-3-Hydroxybutanoyl-[acyl-carrier-protein] hydro-lyase, EC 4.2.1.58, 4.2.1.59
   H2O + But-2-enoyl-[acyl-carrier protein] <-> (3R)-3-Hydroxybutanoyl-[acyl-carrier protein]  (intracellular)
   Genes: AN7873_2 or AN9408_2

17. Hexadecanoyl-[acyl-carrier protein:malonyl-CoA C-acyltransferase(decarboxylating, oxoacyl- and enoyl-reducing and thioester-hydrolysing), EC 1.3.1.10, 2.3.1.85
   H(+) + trans-Hexadec-2-enoyl-[acp] + NADPH <-> NADP(+) + palmitoyl-[acyl-carrier protein]  (intracellular)
   Genes: AN7873_2 or AN9408_2

18. R07762, EC 2.3.1.179, 2.3.1.199, 2.3.1.41
   CO(2) + 3-Oxostearoyl-[acp] + holo-[acyl-carrier protein] <-> carboxyacetyl-[acyl-carrier protein] + palmitoyl-[acyl-carrier protein]  (intracellular)
   Genes: AN7489_2 or AN8117_2

19. Hexadecanoyl-[acyl-carrier protein]:malonyl-CoA C-acyltransferase(decarboxylating, oxoacyl- and enoyl-reducing), EC 1.3.1.9, 2.3.1.86
   H(+) + NADH(2-) + trans-Hexadec-2-enoyl-[acp] <-> NAD(+) + palmitoyl-[acyl-carrier protein]  (intracellular)
   Genes: AN7873_2 or AN9408_2

20. Oleoyl-[acyl-carrier protein] hydrolase, EC 2.3.1.85, 3.1.2.14
   H2O + palmitoyl-[acyl-carrier protein] <-> H(+) + palmitate + holo-[acyl-carrier protein]  (intracellular)
   Genes: AN7873_2 or AN9408_2

21. Tetradecanoyl-[acyl-carrier protein]:malonyl-[acyl-carrier-protein] C-acyltransferase (decarboxylating), EC 2.3.1.179, 2.3.1.180, 2.3.1.41, 2.3.1.85, 2.3.1.86
   CO(2) + 3-oxopalmitoyl-[acyl-carrier protein] + holo-[acyl-carrier protein] <-> carboxyacetyl-[acyl-carrier protein] + myristoyl-[acyl-carrier protein]  (intracellular)
   Genes: AN7489_2 or AN7880_2 or AN9407_2

22. dodecanoyl-[acyl-carrier-protein]:malonyl-[acyl-carrier-protein] C-acyltransferase (decarboxylating), EC 2.3.1.179, 2.3.1.180, 2.3.1.41, 2.3.1.85, 2.3.1.86
   CO(2) + 3-Oxotetradecanoyl-[acp] + holo-[acyl-carrier protein] <-> carboxyacetyl-[acyl-carrier protein] + a dodecanoyl-[acp]  (intracellular)
   Genes: AN7489_2 or AN7880_2 or AN9407_2

23. Dodecanoyl-[acyl-carrier protein]:malonyl-CoA C-acyltransferase(decarboxylating, oxoacyl- and enoyl-reducing), EC 1.3.1.9, 2.3.1.86
   H(+) + NADH(2-) + trans-Dodec-2-enoyl-[acp] <-> a dodecanoyl-[acp] + NAD(+)  (intracellular)
   Genes: AN7873_2 or AN9408_2

24. Dodecanoyl-[acyl-carrier protein]: malonyl-CoA C-acyltransferase(decarboxylating, oxoacyl- and enoyl-reducing and thioester-hydrolysing), EC 1.3.1.10, 2.3.1.85
   H(+) + trans-Dodec-2-enoyl-[acp] + NADPH <-> NADP(+) + a dodecanoyl-[acp]  (intracellular)
   Genes: AN7873_2 or AN9408_2

25. Tetradecanoyl-[acyl-carrier protein]:malonyl-CoA C-acyltransferase(decarboxylating, oxoacyl- and enoyl-reducing and thioester-hydrolysing), EC 1.3.1.10, 2.3.1.85
   H(+) + trans-Tetradec-2-enoyl-[acp] + NADPH <-> NADP(+) + myristoyl-[acyl-carrier protein]  (intracellular)
   Genes: AN7873_2 or AN9408_2

26. Tetradecanoyl-[acyl-carrier protein]:malonyl-CoA C-acyltransferase(decarboxylating, oxoacyl- and enoyl-reducing), EC 1.3.1.9, 2.3.1.86
   H(+) + NADH(2-) + trans-Tetradec-2-enoyl-[acp] <-> myristoyl-[acyl-carrier protein] + NAD(+)  (intracellular)
   Genes: AN7873_2 or AN9408_2

27. Decanoyl-[acyl-carrier protein]:malonyl-CoA C-acyltransferase(decarboxylating, oxoacyl- and enoyl-reducing), EC 1.3.1.9, 2.3.1.86
   H(+) + NADH(2-) + trans-Dec-2-enoyl-[acp] <-> decanoyl-[acyl-carrier protein] + NAD(+)  (intracellular)
   Genes: AN7873_2 or AN9408_2

28. Decanoyl-[acyl-carrier protein]:malonyl-[acyl-carrier-protein] C-acyltransferase (decarboxylating), EC 2.3.1.179, 2.3.1.180, 2.3.1.41, 2.3.1.85, 2.3.1.86
   CO(2) + 3-Oxododecanoyl-[acp] + holo-[acyl-carrier protein] <-> decanoyl-[acyl-carrier protein] + carboxyacetyl-[acyl-carrier protein]  (intracellular)
   Genes: AN7489_2 or AN7880_2 or AN9407_2

29. Decanoyl-[acyl-carrier protein]:malonyl-CoA C-acyltransferase(decarboxylating, oxoacyl- and enoyl-reducing and thioester-hydrolysing), EC 1.3.1.10, 2.3.1.85
   H(+) + trans-Dec-2-enoyl-[acp] + NADPH <-> decanoyl-[acyl-carrier protein] + NADP(+)  (intracellular)
   Genes: AN7873_2 or AN9408_2

30. Octanoyl-[acyl-carrier protein]:malonyl-CoA C-acyltransferase(decarboxylating, oxoacyl- and enoyl-reducing and thioester-hydrolysing), EC 1.3.1.10, 2.3.1.85
   H(+) + trans-Oct-2-enoyl-[acp] + NADPH <-> NADP(+) + octanoyl-[acyl-carrier protein]  (intracellular)
   Genes: AN7873_2 or AN9408_2

31. Hexanoyl-[acyl-carrier protein]:oxoacyl- and enoyl-reducing and thioester-hydrolysing), EC 1.3.1.10, 2.3.1.85
   H(+) + trans-Hex-2-enoyl-[acp] + NADPH <-> Hexanoyl-[acp] + NADP(+)  (intracellular)
   Genes: AN7873_2 or AN9408_2

32. hexanoyl-[acyl-carrier protein]:malonyl-[acyl-carrier-protein] C-acyltransferase (decarboxylating), EC 2.3.1.179, 2.3.1.180, 2.3.1.41, 2.3.1.85, 2.3.1.86
   CO(2) + 3-Oxooctanoyl-[acp] + holo-[acyl-carrier protein] <-> carboxyacetyl-[acyl-carrier protein] + Hexanoyl-[acp]  (intracellular)
   Genes: AN7489_2 or AN7880_2 or AN9407_2

33. Hexanoyl-[acyl-carrier protein]:malonyl-CoA C-acyltransferase(decarboxylating, oxoacyl- and enoyl-reducing), EC 1.3.1.9, 2.3.1.86
   H(+) + NADH(2-) + trans-Hex-2-enoyl-[acp] <-> Hexanoyl-[acp] + NAD(+)  (intracellular)
   Genes: AN7873_2 or AN9408_2

34. Octanoyl-[acyl-carrier protein]:malonyl-CoA C-acyltransferase(decarboxylating, oxoacyl- and enoyl-reducing), EC 1.3.1.9, 2.3.1.86
   H(+) + NADH(2-) + trans-Oct-2-enoyl-[acp] <-> NAD(+) + octanoyl-[acyl-carrier protein]  (intracellular)
   Genes: AN7873_2 or AN9408_2

35. Butyryl-[acyl-carrier protein]:malonyl-CoA C-acyltransferase(decarboxylating, oxoacyl- and enoyl-reducing), EC 1.3.1.9, 2.3.1.86
   H(+) + NADH(2-) + But-2-enoyl-[acyl-carrier protein] <-> Butyryl-[acp] + NAD(+)  (intracellular)
   Genes: AN7873_2 or AN9408_2

36. butyryl-[acyl-carrier protein]:malonyl-[acyl-carrier-protein] C-acyltransferase (decarboxylating), EC 2.3.1.179, 2.3.1.180, 2.3.1.41, 2.3.1.85, 2.3.1.86
   CO(2) + 3-Oxohexanoyl-[acp] + holo-[acyl-carrier protein] <-> carboxyacetyl-[acyl-carrier protein] + Butyryl-[acp]  (intracellular)
   Genes: AN7489_2 or AN7880_2 or AN9407_2

37. Butyryl-[acyl-carrier protein]:malonyl-CoA C-acyltransferase(decarboxylating, oxoacyl- and enoyl-reducing and thioester-hydrolysing), EC 1.3.1.10
   H(+) + But-2-enoyl-[acyl-carrier protein] + NADPH <-> Butyryl-[acp] + NADP(+)  (intracellular)
   Genes: AN7873_2 or AN9408_2

38. Octanoyl-[acyl-carrier protein]:malonyl-[acyl-carrier-protein] C-acyltransferase (decarboxylating), EC 2.3.1.179, 2.3.1.180, 2.3.1.41, 2.3.1.85, 2.3.1.86
   CO(2) + 3-Oxodecanoyl-[acp] + holo-[acyl-carrier protein] <-> carboxyacetyl-[acyl-carrier protein] + octanoyl-[acyl-carrier protein]  (intracellular)
   Genes: AN7489_2 or AN7880_2 or AN9407_2

39. Acyl-[acyl-carrier-protein]:malonyl-[acyl-carrier-protein] C-acyltransferase (decarboxylating), EC 2.3.1.179, 2.3.1.180, 2.3.1.41, 2.3.1.85, 2.3.1.86
   acetyl-[acyl-carrier protein] + carboxyacetyl-[acyl-carrier protein] <-> acetoacetyl-[acyl-carrier protein] + CO(2) + holo-[acyl-carrier protein]  (intracellular)
   Genes: AN7880_2 or AN9407_2 or AN7489_2

40. Malonyl-CoA:[acyl-carrier-protein] S-malonyltransferase, EC 2.3.1.0, 2.3.1.39, 2.3.1.85, 2.3.1.86
   CoA + carboxyacetyl-[acyl-carrier protein] <-> malonyl-CoA(5-) + holo-[acyl-carrier protein]  (intracellular)
   Genes: AN4294_2 or AN7873_2 or AN9408_2

41. acetyl-CoA:[acyl-carrier-protein] S-acetyltransferase, EC 2.3.1.179, 2.3.1.180, 2.3.1.38, 2.3.1.41, 2.3.1.85, 2.3.1.86
   CoA + acetyl-[acyl-carrier protein] <-> acetyl-CoA(4-) + holo-[acyl-carrier protein]  (intracellular)
   Genes: AN7873_2 or AN9408_2

42. Acetyl-CoA:carbon-dioxide ligase (ADP-forming), EC 6.4.1.2
   H(+) + malonyl-CoA(5-) + ADP + phosphate <-> acetyl-CoA(4-) + ATP + bicarbonate  (intracellular)
   Genes: AN6126_2

43. R07765, EC 1.3.1.93
   H(+) + NADH(2-) + (2E)-Octadecenoyl-[acp] <-> Octadecanoyl-[acyl-carrier protein] + NAD(+)  (intracellular)
   Genes: AN1968_2

44. Acyl-[acyl-carrier-protein],hydrogen-donor:oxygen oxidoreductase, EC 1.14.19.2
   Oleoyl-[acyl-carrier protein] + 2 H2O + an oxidized electron acceptor <-> Octadecanoyl-[acyl-carrier protein] + AH2 + dioxygen  (intracellular)
   Genes: AN4135_2 or AN6731_2

45. Palmitate:CoA ligase (AMP-forming), EC 6.2.1.12, 6.2.1.3
   diphosphate(3-) + AMP + palmitoyl-CoA <-> palmitate + CoA + ATP  (intracellular)
   Genes: AN0609_2 or AN6014_2 or AN8280_2 or AN2497_2